AGORA2 Dorea longicatena ERR1022324: Lysine metabolism
Organism: Dorea longicatena ERR1022324
4 reactions and 4 genes.

1. L,L-diaminopimelate aminotransferase, EC 2.6.1.83
   LL-2,6-Diaminoheptanedioate + 2-Oxoglutarate <-> L-glutamate + Water + proton + 2,3,4,5-Tetrahydrodipicolinate  (cytosol)
   Genes: ERR1022324.contigs.RAST.CDS.1417
   MetaNetX MNXR33992

2. diaminopimelate epimerase, EC 5.1.1.7
   LL-2,6-Diaminoheptanedioate <-> meso-2,6-Diaminoheptanedioate  (cytosol)
   Genes: ERR1022324.contigs.RAST.CDS.1416 or ERR1022324.contigs.RAST.CDS.101
   MetaNetX MNXR1432

3. diaminopimelate decarboxylase, EC 4.1.1.20
   meso-2,6-Diaminoheptanedioate + proton -> Carbon dioxide + L-lysine  (cytosol)
   Genes: ERR1022324.contigs.RAST.CDS.2253
   MetaNetX MNXR1430

4. L-2-Amino-6-oxopimelate conversion to 2,3,4,5-Tetrahydrodipicolinate (spontaneous)
   L-2-Amino-6-oxopimelate -> Water + proton + 2,3,4,5-Tetrahydrodipicolinate  (cytosol)
   MetaNetX MNXR15641

Genes: ERR1022324.contigs.RAST.CDS.1417, ERR1022324.contigs.RAST.CDS.2253, ERR1022324.contigs.RAST.CDS.1416, ERR1022324.contigs.RAST.CDS.101